KDO(2)-lipid A biosynthesis in Helicobacter macacae MIT 99-5501

Class: Glycolipid biosynthesis. Proteins placed by automatic annotation (unreviewed entries).

Other members. Genes: acpP (HMPREF2086_00285, V8CE16)
